Organism: Protaetiibacter intestinalis 2DFWR-13, genome GCF_003627075.1 (Actinomycetota); 7 of 9 orthologous groups of one pathway present.

- FolE, GTP cyclohydrolase I (COG0302; EC 3.5.4.16): D7I47_RS04985 (WP_120762022.1, 195 aa)
- NIF3, GTP cyclohydrolase II (COG0327; EC 3.5.4.16): D7I47_RS12395 (WP_120763341.1, 272 aa)
- FolB, Dihydroneopterin aldolase (COG1539; EC 4.1.2.25): D7I47_RS04975 (WP_227000862.1, 122 aa)
- FolK, 7,8-dihydro-6-hydroxymethylpterin-pyrophosphokinase (COG0801; EC 2.7.6.3): D7I47_RS04970 (WP_120762020.1, 161 aa)
- FolP, Dihydropteroate synthase (COG0294; EC 2.5.1.15): D7I47_RS03455 (WP_227000937.1, 267 aa), D7I47_RS04980 (WP_227000864.1, 266 aa)
- FolC, Folylpolyglutamate synthase/Dihydrofolate synthase (COG0285; EC 6.3.2.12;EC 6.3.2.17): D7I47_RS00980 (WP_120761316.1, 461 aa)
- FolA, Dihydrofolate reductase (COG0262; EC 1.5.1.3): D7I47_RS03040 (WP_120761679.1, 213 aa), D7I47_RS10575 (WP_120763004.1, 185 aa)
Not found in this genome: FolE2 (COG1469), PhoA (COG1785)

Pathway or system: Folate biosynthesis.
